Tricarboxylic acid cycle in Butyrivibrio hungatei

Class: Carbohydrate metabolism. Proteins placed by automatic annotation (unreviewed entries).

Other members. Genes: bhn_I1635 (A0A1D9P224), SAMN02910451_00838 (A0A1G5BW00), SAMN02910451_02310 (A0A1G5F9P6)
